adenosylcobalamin biosynthesis II (aerobic) in Penicillium griseofulvum
Subsystem of Pgriseofulvum (Penicillium-GEMs), a genome-scale metabolic model of Penicillium griseofulvum. It holds 8 reactions and 6 genes.
The model file names no subsystems; reactions are grouped by the subsystem or pathway that their identifiers have in BiGG, VMH, KEGG or MetaCyc, so a group may be only a fragment of its pathway.

reaction | equation | compartment | EC | gene rule | PMID
no name ENZRXNQT-6167 | riboflavin + ATP → FMN + H+ + ADP | CCO-CYTOSOL | - | - | -
no name GLURS-ENZRXN | ATP + L-glutamate + a tRNAglu → AMP + an L-glutamyl-[tRNAGlu] + diphosphate | CCO-CYTOSOL | - | KXG47852.1 | -
no name GSAAMINOTRANS-ENZRXN | (S)-4-amino-5-oxopentanoate → 5-aminolevulinate | CCO-CYTOSOL | - | KXG49369.1 | -
no name ENZRXN-11916 | 2 5-aminolevulinate → 2 H2O + H+ + porphobilinogen | CCO-CYTOSOL | - | KXG51669.1 | -
no name OHMETHYLBILANESYN-ENZRXN | 4 porphobilinogen + H2O → preuroporphyrinogen + 4 ammonium | CCO-CYTOSOL | - | KXG47438.1 | -
no name ENZRXN66-1613 | preuroporphyrinogen → uroporphyrinogen-III + H2O | CCO-CYTOSOL | - | KXG53216.1 | -
SirA | S-adenosyl-L-methionine + uroporphyrinogen-III → H+ + precorrin-1 + S-adenosyl-L-homocysteine | CCO-CYTOSOL | - | KXG46077.1 | -
uroporphyrin-III C-methyltransferase (incorrect) | precorrin-1 + S-adenosyl-L-methionine → S-adenosyl-L-homocysteine + precorrin-2 | CCO-CYTOSOL | - | KXG46077.1 | -

Genes: KXG46077.1, KXG53216.1, KXG51669.1, KXG47852.1, KXG49369.1, KXG47438.1